A KEGG organism pathway
Organism: Berryella intestinalis (Prokaryotes > Bacteria > Actinomycetota > Berryella)
Projected from a reference pathway through KEGG orthologs, so not all of it need apply to this organism.
Only part of this genome's gene assignments is listed here.

## Interactions and regulation (reference wiring, genes placed by orthology)
* Key: -> activation, -| inhibition, => induced expression, =| repressed expression, --- binding, -+- dissociation, ..> indirect effect, -/- lost interaction, ... state change.
* JI75_05250 [luxS] is linked to R-THMF (relation type not given)
* JI75_04580 [nisK] -> JI75_04575 [nisR] (phosphorylation)
* JI75_04575 [nisR] => JI75_04580 [nisK]; JI75_04575 [nisR]; JI75_04555 [nisF]; JI75_04560 [nisE]; JI75_04565 [nisG]

## Genes
* JI75_06015: preprotein translocase subunit SecA [K03070; EC 7.4.2.8]
* JI75_06440: preprotein translocase subunit SecE [K03073]
* JI75_03535: preprotein translocase subunit SecG [K03075]
* JI75_03150: preprotein translocase subunit SecY [K03076]
* JI75_03320: signal recognition particle subunit SRP54 [K03106; EC 3.6.5.4]
* JI75_03315: fused signal recognition particle receptor [K03110]
* JI75_08835: YidC/Oxa1 family membrane protein insertase [K03217]
* JI75_05250: S-ribosylhomocysteine lyase [K07173; EC 4.4.1.21]
* JI75_06505: two-component system, OmpR family, response regulator CiaR [K14983]
* JI75_04580: two-component system, OmpR family, lantibiotic biosynthesis sensor histidine kinase NisK/SpaK [K20487; EC 2.7.13.3]
* JI75_04575: two-component system, OmpR family, lantibiotic biosynthesis response regulator NisR/SpaR [K20488]
* JI75_04555: lantibiotic transport system ATP-binding protein [K20490]
* JI75_04560: lantibiotic transport system permease protein [K20491]
* JI75_04565: lantibiotic transport system permease protein [K20492]

The pathway described above: Quorum sensing - Berryella intestinalis
KEGG pathway cbac02024
Class: Cellular Processes > Cellular community - prokaryotes
